Ubiquinone and other terpenoid-quinone biosynthesis - Acidihalobacter aeolianus
KEGG pathway aaeo00130
Organism: Acidihalobacter aeolianus (Prokaryotes > Bacteria > other Gammaproteobacteria > Acidihalobacter)
Genes are placed on KEGG's reference pathway by orthology. The organism may not use every step.
Class: Metabolism > Metabolism of cofactors and vitamins

## Ubiquinone biosynthesis, prokaryotes, chorismate (+ polyprenyl-PP) => ubiquinol (module M00117, complete in this genome)
1. Chorismate <=> 4-Hydroxybenzoate. 4-Hydroxybenzoate + Pyruvate <=> Chorismate (R01302, EC 4.1.3.40). Catalysed by chorismate lyase / 3-hydroxybenzoate synthase: BJI67_01110.
2. 4-Hydroxybenzoate + all-trans-Polyprenyl diphosphate => 4-Hydroxy-3-polyprenylbenzoate. all-trans-Polyprenyl diphosphate + 4-Hydroxybenzoate <=> 4-Hydroxy-3-polyprenylbenzoate + Diphosphate (R05000, EC 2.5.1.39). Catalysed by 4-hydroxybenzoate polyprenyltransferase: BJI67_15070.
3. 4-Hydroxy-3-polyprenylbenzoate => 2-Polyprenylphenol. 2-Polyprenylphenol + CO2 <=> 4-Hydroxy-3-polyprenylbenzoate (R04985, EC 4.1.1.98). Catalysed by 4-hydroxy-3-polyprenylbenzoate decarboxylase: BJI67_00035; flavin prenyltransferase: BJI67_12060.
4. 2-Polyprenylphenol => 2-Polyprenyl-6-hydroxyphenol. 2-Polyprenylphenol + NADPH + H+ + Oxygen <=> 2-Polyprenyl-6-hydroxyphenol + NADP+ + H2O (R08768, EC 1.14.13.240). Catalysed by 2-polyprenylphenol 6-hydroxylase: BJI67_14035.
5. 2-Polyprenyl-6-hydroxyphenol => 2-Polyprenyl-6-methoxyphenol. 2-Polyprenyl-6-hydroxyphenol + S-Adenosyl-L-methionine <=> 2-Polyprenyl-6-methoxyphenol + S-Adenosyl-L-homocysteine (R08769, EC 2.1.1.222). Catalysed by 2-polyprenyl-6-hydroxyphenyl methylase / 3-demethylubiquinone-9 3-methyltransferase: BJI67_09160.
6. 2-Polyprenyl-6-methoxyphenol => 2-Methoxy-6-all-trans-polyprenyl-1,4-benzoquinol. 2-Polyprenyl-6-methoxyphenol + Oxygen <=> 2-Methoxy-6-all-trans-polyprenyl-1,4-benzoquinol + H2O (R12658, EC 1.14.13.-). Catalysed by 2-octaprenyl-6-methoxyphenol hydroxylase: BJI67_14040.
7. 2-Methoxy-6-all-trans-polyprenyl-1,4-benzoquinol => 5-Methoxy-2-methyl-3-(all-trans-polyprenyl)benzene-1,4-diol. S-Adenosyl-L-methionine + 2-Methoxy-6-all-trans-polyprenyl-1,4-benzoquinol <=> S-Adenosyl-L-homocysteine + 5-Methoxy-2-methyl-3-(all-trans-polyprenyl)benzene-1,4-diol (R09737, EC 2.1.1.201). Catalysed by demethylmenaquinone methyltransferase / 2-methoxy-6-polyprenyl-1,4-benzoquinol methylase: BJI67_00170.
8. 5-Methoxy-2-methyl-3-(all-trans-polyprenyl)benzene-1,4-diol => 3-Demethylubiquinol. 5-Methoxy-2-methyl-3-(all-trans-polyprenyl)benzene-1,4-diol + Reduced acceptor + Oxygen <=> 3-Demethylubiquinol + Acceptor + H2O (R12067, EC 1.14.99.60). Catalysed by 3-demethoxyubiquinol 3-hydroxylase: BJI67_14150.
9. 3-Demethylubiquinol => Ubiquinol. S-Adenosyl-L-methionine + 3-Demethylubiquinol <=> S-Adenosyl-L-homocysteine + Ubiquinol (R12657, EC 2.1.1.64). Catalysed by 2-polyprenyl-6-hydroxyphenyl methylase / 3-demethylubiquinone-9 3-methyltransferase: BJI67_09160.

## Further reactions
  Demethylmenaquinol => Menaquinol. Demethylmenaquinol + S-Adenosyl-L-methionine <=> Menaquinol + S-Adenosyl-L-homocysteine (R09736, EC 2.1.1.163). Catalysed by demethylmenaquinone methyltransferase / 2-methoxy-6-polyprenyl-1,4-benzoquinol methylase: BJI67_00170.
  Phylloquinone => Phylloquinol. Phylloquinone + NADH + H+ <=> Phylloquinol + NAD+ (R03816, EC 1.6.5.2). Catalysed by NAD(P)H dehydrogenase (quinone): BJI67_11070, BJI67_12440.
  Links 2-Polyprenyl-3-methyl-6-methoxy-1,4-benzoquinone and 2-Polyprenyl-3-methyl-5-hydroxy-6-methoxy-1,4-benzoquinone. 2-Polyprenyl-3-methyl-6-methoxy-1,4-benzoquinone + Reduced acceptor + Oxygen <=> 2-Polyprenyl-3-methyl-5-hydroxy-6-methoxy-1,4-benzoquinone + Acceptor + H2O (R08775, EC 1.14.13.-). Catalysed by 3-demethoxyubiquinol 3-hydroxylase: BJI67_14150.
  Menaquinone => Menaquinol. Menaquinone + H+ + NADH <=> Menaquinol + NAD+ (R02964, EC 1.6.5.2). Catalysed by NAD(P)H dehydrogenase (quinone): BJI67_11070, BJI67_12440.
  2-Polyprenyl-6-methoxyphenol + Oxygen <=> 2-Polyprenyl-6-methoxy-1,4-benzoquinone + H2O (R08773, EC 1.14.13.-). Catalysed by 2-octaprenyl-6-methoxyphenol hydroxylase: BJI67_14040.
  2-Polyprenyl-6-methoxy-1,4-benzoquinone + S-Adenosyl-L-methionine <=> 2-Polyprenyl-3-methyl-6-methoxy-1,4-benzoquinone + S-Adenosyl-L-homocysteine (R08774). Catalysed by demethylmenaquinone methyltransferase / 2-methoxy-6-polyprenyl-1,4-benzoquinol methylase: BJI67_00170.

## Modules complete in this genome
  Ubiquinone biosynthesis, prokaryotes, chorismate (+ polyprenyl-PP) => ubiquinol (M00117)
  Ubiquinone biosynthesis, O2-independent, prokaryotes, chorismate (+ polyprenyl-PP) => ubiquinol (M00989)
